UMP biosynthesis via salvage pathway in Agathobacter rectalis ATCC 33656

Class: Pyrimidine metabolism. Proteins placed by automatic annotation (unreviewed entries).

Sub-pathway: uracil from uridine (phosphorylase route)
Step 1 of 1: uridine phosphorylase (EC 2.4.2.3); pyrimidine-nucleoside phosphorylase (EC 2.4.2.2). Genes: EUBREC_0292 (C4ZB21)
  uridine + phosphate = alpha-D-ribose 1-phosphate + uracil [RHEA:24388]
